Organism: Acetobacter nitrogenifigens DSM 23921 = NBRC 105050. Proteins placed by automatic annotation (unreviewed entries).

Member: dTDP-4-dehydrorhamnose 3,5-epimerase (EC 5.1.3.13). Genes: rfbC (ANI02nite_18660, A0A511XAQ0)
  dTDP-4-dehydro-6-deoxy-alpha-D-glucose = dTDP-4-dehydro-beta-L-rhamnose [RHEA:16969]
Member: dTDP-4-dehydrorhamnose reductase (EC 1.1.1.133). Genes: rfbD_1 (ANI02nite_18670, A0A511XAJ9)
  dTDP-beta-L-rhamnose + NADP(+) = dTDP-4-dehydro-beta-L-rhamnose + NADPH + H(+) [RHEA:21796]

Pathway: dTDP-L-rhamnose biosynthesis (carbohydrate biosynthesis) in Acetobacter nitrogenifigens DSM 23921 = NBRC 105050.
